L-leucine biosynthesis in Rhodothermus marinus DSM 4252

Class: Amino-acid biosynthesis. Proteins placed by automatic annotation (unreviewed entries).

Sub-pathway: L-leucine from 3-methyl-2-oxobutanoate
Step 1 of 4: 2-isopropylmalate synthase (EC 2.3.3.13). Genes: leuA (Rmar_0740, D0MG82)
  3-methyl-2-oxobutanoate + acetyl-CoA + H2O = (2S)-2-isopropylmalate + CoA + H(+) [RHEA:21524]
Step 3 of 4: 3-isopropylmalate dehydrogenase (EC 1.1.1.85). Genes: leuB (Rmar_0739, D0MG81)
  (2R,3S)-3-isopropylmalate + NAD(+) = 4-methyl-2-oxopentanoate + CO2 + NADH [RHEA:32271]
Step 4 of 4: branched-chain-amino-acid transaminase (EC 2.6.1.42). Genes: ilvE (Rmar_2679, D0MGI8)
  L-isoleucine + 2-oxoglutarate = (S)-3-methyl-2-oxopentanoate + L-glutamate [RHEA:24801]
  L-valine + 2-oxoglutarate = 3-methyl-2-oxobutanoate + L-glutamate [RHEA:24813]
  L-leucine + 2-oxoglutarate = 4-methyl-2-oxopentanoate + L-glutamate [RHEA:18321]
